Organism: Pandoraea terrigena. Proteins placed by automatic annotation (unreviewed entries).

Sub-pathway: acetoacetate from (S)-3-hydroxy-3-methylglutaryl-CoA
Step 1 of 1: hydroxymethylglutaryl-CoA lyase (EC 4.1.3.4). Genes: liuE (PTE31013_00433, A0A5E4RXR9)
  (3S)-3-hydroxy-3-methylglutaryl-CoA = acetoacetate + acetyl-CoA [RHEA:24404]

Pathway: (S)-3-hydroxy-3-methylglutaryl-CoA degradation (metabolic intermediate metabolism) in Pandoraea terrigena.
